Yersinia pestis M-1482
======================

Carbohydrate-active enzymes of this genome, by CAZy family (locus or protein name [GenBank protein]).
Taxonomy ID: 632
Lineage: cellular organisms; Bacteria; Pseudomonadati; Pseudomonadota; Gammaproteobacteria; Enterobacterales; Yersiniaceae; Yersinia; Yersinia pseudotuberculosis complex
Glycoside Hydrolases (GH) in 39 proteins; GlycosylTransferases (GT) in 35 proteins; Polysaccharide Lyases (PL) in 7 proteins; Carbohydrate Esterases (CE) in 6 proteins; Auxiliary Activitys (AA) in 1 proteins; Carbohydrate-Binding Modules (CBM) in 9 proteins

GH1 (1): ISU58_12150 [QPA92219.1]
GH2 (1): ISU58_06615 [QPA94848.1]
GH3 (3): ISU58_03260 [QPA94254.1]; ISU58_15215 [QPA92765.1]; ISU58_06425 (NagZ) [QPA94814.1]
GH4 (1): ISU58_00280 [QPA93726.1]
GH5 (1): ISU58_14635 [QPA92660.1]
GH8 (1): ISU58_16525 (BcsZ) (fragment) [QPA92988.1]
GH13 (2): ISU58_01020 [QPA93861.1]; ISU58_19580 (TreC) [QPA93515.1]
GH23 (4): ISU58_14230 (MltC) [QPA92593.1]; ISU58_16010 (SltY) [QPA92906.1]; ISU58_04150 (MltF) [QPA94406.1]; ISU58_07010 [QPA94923.1]
GH23+CBM50+CBM50 (1): ISU58_13000 (MltD) [QPA92370.1]
GH24 (1): ISU58_08650 [QPA95211.1]
GH31 (1): ISU58_13680 [QPA92490.1]
GH36 (1): ISU58_10525 [QPA95520.1]
GH42 (1): ISU58_13700 [QPA92494.1]
GH53 (1): ISU58_13705 [QPA92495.1]
GH73 (1): ISU58_10120 (FlgJ) [QPA95450.1]
GH77 (1): ISU58_00085 (MalQ) [QPA93688.1]
GH94 (1): ISU58_15245 [QPA92771.1]
GH102 (1): ISU58_13310 (MltA) [QPA92424.1]
GH103 (2): ISU58_08735 [QPA95226.1]; ISU58_05225 (MltB) [QPA94598.1]
GH105 (1): ISU58_13640 [QPA92482.1]
GH130 (1): ISU58_06125 [QPA94758.1]
GH154 (1): ISU58_13655 [QPA92485.1]
GH192 (1): ISU58_15255 [QPA92773.1]
GHnc (5): ISU58_14315 [QPA92606.1]; ISU58_14290 [QPA92602.1]; ISU58_11065 [QPA92024.1]; ISU58_11050 [QPA92021.1]; ISU58_06355 (MltG) [QPA94802.1]
GT1 (1): ISU58_09210 [QPA95311.1]
GT2 (6): ISU58_02990 [QPA94207.1]; ISU58_03025 [QPA94212.1]; ISU58_07095 (ArnC) [QPA94937.1]; ISU58_00370 [QPA93744.1]; ISU58_19200 [QPA93445.1]; ISU58_09220 [QPA95313.1]
GT4 (2): ISU58_02995 [QPA94208.1]; ISU58_03005 [QPA94209.1]
GT5 (1): ISU58_16820 (GlgA) [QPA95716.1]
GT9 (4): ISU58_19190 (RfaC) [QPA93444.1]; ISU58_19185 (RfaF) [QPA93443.1]; ISU58_00365 [QPA93743.1]; ISU58_16180 (RfaQ) [QPA92934.1]
GT19 (1): ISU58_13135 (LpxB) [QPA92389.1]
GT25 (1): ISU58_11515 [QPA92106.1]
GT26 (1): ISU58_18525 (RffM) [QPA93333.1]
GT28 (1): ISU58_15525 (MurG) [QPA92821.1]
GT30 (1): ISU58_19195 (WaaA) [QPA95746.1]
GT35 (3): ISU58_00080 (MalP) (fragment) [QPA93687.1]; ISU58_16825 (GlgP) [QPA93040.1]; ISU58_00075 (fragment) [QPA93686.1]
GT41 (1): ISU58_02345 [QPA94089.1]
GT51 (4): ISU58_19375 (MtgA) [QPA93477.1]; ISU58_03335 (PbpC) [QPA95568.1]; ISU58_01555 (MrcB) [QPA93955.1]; ISU58_00175 (MrcA) [QPA93706.1]
GT56 (1): ISU58_18535 [QPA93335.1]
GT60 (1): ISU58_05250 [QPA94603.1]
GT83 (1): ISU58_07110 (ArnT) [QPA94940.1]
GT108 (1): ISU58_06130 [QPA94759.1]
GT119 (2): ISU58_15530 (FtsW) [QPA92822.1]; ISU58_03490 (MrdB) [QPA94293.1]
GT120 (1): ISU58_18530 (WzyE) [QPA93334.1]
GT121 (1): ISU58_16175 [QPA92933.1]
PL2 (2): ISU58_16540 [QPA92991.1]; ISU58_06945 [QPA94910.1]
PL8 (1): ISU58_13570 [QPA92468.1]
PL17 (1): ISU58_01155 [QPA93884.1]
PL22 (1): ISU58_06895 (OgL) [QPA94900.1]
PL38 (2): ISU58_01185 [QPA93890.1]; ISU58_01160 [QPA93885.1]
CE4 (1): ISU58_12965 (fragment) [QPA92365.1]
CE4+GH153 (1): ISU58_09375 (PgaB) [QPA95334.1]
CE8 (1): ISU58_16145 [QPA92928.1]
CE9 (2): ISU58_13630 (NagA) [QPA92480.1]; ISU58_03630 (NagA) [QPA94314.1]
CE11 (1): ISU58_15495 (LpxC) [QPA95689.1]
AA10 (1): ISU58_02435 [QPA94107.1]
CBM12 (1): ISU58_17485 [QPA93159.1]
CBM32 (1): ISU58_16545 [QPA92992.1]
CBM34+GH13 (1): ISU58_02545 (MalZ) [QPA94126.1]
CBM48+GH13 (2): ISU58_16810 (GlgX) [QPA93038.1]; ISU58_16805 (GlgB) [QPA93037.1]
CBM50 (2): ISU58_08835 (MepM) [QPA95243.1]; ISU58_01755 (NlpD) [QPA93992.1]
CBM50+CBM50 (1): ISU58_17185 (AmiB) [QPA93108.1]